Pathway: Glutathione metabolism - Oscillibacter valericigenes
KEGG pathway ova00480
Organism: Oscillibacter valericigenes (Prokaryotes > Bacteria > Clostridia > Oscillibacter)
The steps and any description are KEGG's general ones. This genome's genes are matched to them by orthology.
Class: Metabolism > Metabolism of other amino acids

Reactions:
5-Oxoproline => L-Glutamate. ATP + 5-Oxoproline + 2 H2O <=> ADP + Orthophosphate + L-Glutamate (R00251, EC 3.5.2.9). Catalysed by 5-oxoprolinase (ATP-hydrolysing) subunit A: OBV_07690.
Glutathione => Glutathione disulfide. Hydrogen peroxide + 2 Glutathione <=> Glutathione disulfide + 2 H2O (R00274, EC 1.11.1.9). Catalysed by glutathione peroxidase: OBV_40780.
Glutathione => Cys-Gly + L-Glutamate. Glutathione + H2O <=> Cys-Gly + L-Glutamate (R00494, EC 3.4.19.13). Catalysed by gamma-glutamyltranspeptidase / glutathione hydrolase: ggt (OBV_43440).
Cys-Gly => Glycine + L-Cysteine. Cys-Gly + H2O <=> L-Cysteine + Glycine (R00899, EC 3.4.13.-). Catalysed by dipeptidase D: pepD (OBV_25660).
Glutathione + L-Amino acid => (5-L-Glutamyl)-L-amino acid + Cys-Gly. Glutathione + L-Amino acid <=> Cys-Gly + (5-L-Glutamyl)-L-amino acid (R01262, EC 2.3.2.2). Catalysed by gamma-glutamyltranspeptidase / glutathione hydrolase: ggt.
R-S-Glutathione => R-S-Cysteinylglycine + L-Glutamate. R-S-Glutathione + H2O <=> R-S-Cysteinylglycine + L-Glutamate (R03916, EC 2.3.2.2). Catalysed by gamma-glutamyltranspeptidase / glutathione hydrolase: ggt.
R-S-Cysteinylglycine => S-Substituted L-cysteine + Glycine. R-S-Cysteinylglycine + H2O <=> S-Substituted L-cysteine + Glycine (R04951, EC 3.4.13.-). Catalysed by dipeptidase D: pepD.
NADP+ => NADPH. Isocitrate + NADP+ <=> 2-Oxoglutarate + CO2 + NADPH + H+ (R00267, EC 1.1.1.42). Catalysed by isocitrate dehydrogenase: icd (OBV_33750).
Putrescine => Spermidine. S-Adenosylmethioninamine + Putrescine <=> 5'-Methylthioadenosine + Spermidine (R01920, EC 2.5.1.16). Catalysed by spermidine synthase: speE (OBV_12660).
Cadaverine => Aminopropylcadaverine. S-Adenosylmethioninamine + Cadaverine <=> 5'-Methylthioadenosine + Aminopropylcadaverine (R08359, EC 2.5.1.16). Catalysed by spermidine synthase: speE.

Other genes on the map:
[EC:3.4.13.-]
